Gluconeogenesis in Phrynus marginemaculatus

Class: Carbohydrate biosynthesis. Proteins placed by automatic annotation (unreviewed entries).

Member: triose-phosphate isomerase (EC 5.3.1.1). Genes: D0US18
  D-glyceraldehyde 3-phosphate = dihydroxyacetone phosphate [RHEA:18585]
